9544 (GEMsforTrophicLevels): Exchange/demand reactions (part 1 of 2)
Organism: Macaca mulatta
1648 reactions.

1. Transport of Myo-Inositol 1-Phosphate, Proton Symport
   H+ [extracellular] + inositol-1-phosphate [extracellular] <=> H+ [cytosol] + inositol-1-phosphate [cytosol]
   Evidence: PMID 8145081

Boundary reactions, extracellular, both ways: benzo[a]pyrene; naphthalene; aflatoxin B1; trichloroethene; bromobenzene; 7,12-dimethylbenz[a]anthracene; 4-(n-nitrosomethylamino)-1-(3-pyridyl)-1-butanone; 1-nitronaphthalene; 1,1-dichloroethylene; 1,2-dibromoethane; TAG-extraction; chylomicron; SMCFA-blood-pool; propanoate; butyrate; valeric acid; hexanoic acid; heptylic acid; octanoic acid; nonanoic acid; decanoic acid; undecylic acid; NEFA blood pool in; glucose; linoleate; linolenate; phytanic acid; histidine; isoleucine; leucine; lysine; methionine; phenylalanine; threonine; tryptophan; valine; H2O; O2; VLDL; HDL; LDL; chylomicron remnant; VLDL remnant; HDL remnant; LDL remnant; NEFA blood pool out; CO2; alanine; asparagine; glutamine; tyrosine; cysteine; arginine; glycine; proline; serine; aspartate; glutamate; Pi; NH3; sulfate; urate; Fe2+; Na+; HCO3-; H+; zinc; K+; Ca2+; choline; ethanolamine; glycerol; acetate; ornithine; sulfite; phospholipids extracellular pool; methylimidazoleacetic acid; 4-aminobutyrate; dopamine; noradrenaline; 5-hydroxy-L-tryptophan; adrenaline; Fe3+; D-aspartate; D-alanine; ethanol; 5-formyl-THF; PNP; lactose; H2S; 1-methylnicotinamide; thiamin-P; thiamin-PPP; heme; dihydroneopterin; biotin; biocytin; heparan sulfate proteoglycan; keratan sulfate I; keratan sulfate I, degradation product 1; keratan sulfate II (core 2-linked); keratan sulfate II (core 4-linked); chondroitin sulfate A (GalNAc4S-GlcA) proteoglycan; chondroitin sulfate B - dermatan sulfate (IdoA2S-GalNAc4S) proteoglycan; chondroitin sulfate C (GalNAc6S-GlcA) proteoglycan; chondroitin sulfate D (GlcNAc6S-GlcA2S) proteoglycan; chondroitin sulfate E (GalNAc4,6diS-GlcA) proteoglycan; hyaluronate; hyaluronan biosynthesis, precursor 1; de-Fuc form of PA6; PA6; n2m2nmasn; sialyl-Tn antigen; disialyl-T antigen; estradiol-17beta 3-glucuronide; LPL; sarcosine; acetoacetate; pyruvate; (R)-3-hydroxybutanoate; L-lactate; D-lactate; mannose; xylitol; fructose; galactose; ADP-ribose; nicotinate; riboflavin; pyridoxine; pantothenate; folate; retinol; iodide; nitrite; chloride; alpha-tocopherol; alpha-tocotrienol; gamma-tocopherol; gamma-tocotrienol; ITP; dITP; hemoglobin; ascorbate; thiamin; hydrogen-cyanide; homoserine; lepidimoide; leukotriene F4; malonate.

Boundary reactions, extracellular, both ways: oxalate; chitin-component; lipoic acid; glucosamine; selenate; 2-acetyl-1-alkyl-sn-glycero-3-phosphocholine; 1-organyl-2-lyso-sn-glycero-3-phosphocholine; citrulline; apoC-lys; D-xylose; glycophosphatidylinositol-(GPI)-anchored-protein-precursor; 10-formyl-THF; 10-formyl-THF-glu(5); 10-formyl-THF-glu(6); 10-formyl-THF-glu(7); fatty acid pool; 13-cis-retinoyl-glucuronide; 24R,25-dihyoxyvitamin D2; (24R)-24,25-dihydroxycalciol; 4-nitrocatechol; 25-hydroxyvitamin D2; calcidiol; 2-hydroxybutyrate; 2-methylcitrate; 3,4-dihydroxyphenylethyleneglycol; L-dopa; cGMP; L-3-amino-isobutanoate; D-3-amino-isobutanoate; 4-hydroxy-debrisoquine; 4-hydroxyphenylacetate; isocaproic-aldehyde; 4-hydroxy-tolbutamide; 4-nitrophenyl-sulfate; 4-pyridoxate; 5-alpha-dihydrotestosterone; 5alpha-dihydrotestosterone-glucuronide; 5alpha-dihydrotestosterone-sulfate; pentaglutamyl-folate(DHF); 5-hydroxy-omeprazole; 5-methyl-THF; pentaglutamyl-folate(THF); hexaglutamyl-folate(DHF); 6beta-hydroxytestosterone; hexaglutamyl-folate(THF); heptaglutamyl-folate(DHF); heptaglutamyl-folate(THF); L-arabitol; acetaldehyde; acetone; type III A glycolipid; type IIIAb; N-acetylglucosamine; acetylcholine; sialyl(1,3)-sialyl(2,6)-galactosylgloboside; sialyl(2,3)-sialyl(2,6)-galactosylgloboside; 3,8-LD1; disialylgalactosylgloboside; VI3NeuAc-nLc6Cer; adenine; adenosine; ADP; ADP-ribose-2-phosphate; etiocholan-3alpha-ol-17-one 3-glucuronide; 1-alkyl-2-lysoglycerol-3-phosphocholine; AKG; beta-alanine; aldosterone; AMP; androsterone; androsterone-glucuronide; antipyrine; alpha-pinene-oxide; (+)-alpha-pinene; 20alpha-hydroxy-4-pregnen-3-one; aquacob(III)alamin; L-arabinose; bilirubin-bisglucuronoside; bilirubin-monoglucuronoside; bilirubin; cAMP; beta-carotene; (-)-trans-carveol; calcitroic acid; cys-gly; cholate; glycocholate; taurocholate; glycochenodeoxycholate; taurochenodeoxycholate; cholesterol; citrate; CMP; CO; coumarin; creatine; cytosine; L-carnitine; cortisol; corticosterone; cytidine; deoxycytidine; deoxyadenosine; 5-deoxyadenosine; debrisoquin; deoxyguanosine; dehydroascorbic acid; dehydroepiandrosterone sulfate; dihydrofolate; digalactosylceramidesulfate; deoxyinosine; edaravone; 2,6-dimethylheptanoyl-carnitine; dopamine-3-O-sulfate; deoxyribose; deoxyuridine; aflatoxin B1-exo-8,9-epoxide; ebastine; hydroxylated-ebastine; estradiol-17beta; 16-glucuronide-estriol; estrone-glucuronide; estrone 3-sulfate; formate; III3Fuc-nLc6Cer; glycolipid; fucacgalfucgalacglcgalgluside heparan sulfate; IV3NeuAc,III3Fuc-nLc4Cer; IV3Neu5Ac,III4Fuc-Lc4Cer; fucfuc132galacglcgal14acglcgalgluside heparan sulfate; fucfucfucgalacglc13galacglcgal14acglcgalgluside heparan sulfate; fucfucfucgalacglcgal14acglcgalgluside heparan sulfate; lacto-N-fucopentaosyl-III-ceramide; fucgalfucgalacglcgalgluside heparan sulfate; fucosyl-galactosylgloboside; 6-deoxy-L-galactose; gal-glcnac-gal-globoside; galfuc12gal14acglcgalgluside heparan sulfate; galfucgalacglcgal14acglcgalgluside heparan sulfate; galgalfucfucgalacglcgalacglcgal14acglcgalgluside heparan sulfate; galgalgalthcrm heparan sulfate; globoside; GD1beta; (5-L-glutamyl)-L-amino acid; GD1c; GDP; betaine; glycerate; GMP; GP1c.

Boundary reactions, extracellular, both ways: GP1calpha; GQ1b; GQ1balpha; guanosine; GT1a; GSSG; GSH; GTP; guanine; H2O2; 4-hydroxy-17beta-estradiol; umbelliferone; 6-hydroxypaclitaxel; hypoxanthine; IDP; IMP; inositol; inosine; cystine; leukotriene A4; leukotriene B4; leukotriene C4; LTD4; leukotriene E4; limonene; maltose; maltotriose; methanol; L-metanephrine; 3-mercaptolactate-cysteine-disulfide; methylglyoxal; NAD+; NADP+; nicotinamide; nifedipine; hydroxy-nifedipine; NO; norepinephrine sulfate; O2-; 9-O-acetylated-GD3; 9-O-acetylated-GT3; hydroxide; omeprazole; (1R,2S)-naphthalene 1,2-oxide; [protein]-L-lysine; perillyl alcohol; phenylacetylglutamine; phylloquinone; progesterone; D-proline; prostaglandin D2; prostaglandin E1; prostaglandin E2; prostaglandin F2alpha; pyridoxamine; pyridoxal; ribitol; retinoate; retinoyl-glucuronide; ribose; D-serine; (S)-3-sulfolactate; sphingosylphosphorylcholine; sphinganine-1-phosphate; sphingosine-1-phosphate; serotonin; starch structure 1; starch structure 2; succinate; sucrose; D-tagatose; taurine; paclitaxel; thiocyanate; THF; thymine; thymidine; thyroxine; tolbutamide; trehalose; triiodothyronine; 3,5,3-triiodothyronine-4-sulfate; testosterone; testosterone glucuronide; testosterone sulfate; thiosulfate; thromboxane A2; tyramine-O-sulfate; UDP; UMP; uracil; urea; uridine; UTP; vitamin D2; vitamin D3; 12-hydroxydodecanoic acid; 14-hydroxytetradecanoic acid; 16-hydroxyhexadecanoic acid; 19-hydroxytestosterone; galactosylglycerol; maltodecaose; phenylacetylglycine; XTP; itaconate; estriol; etiocholanolone; D-ornithine; D-arginine; ADP-glucose; ADP-mannose; D-ribulose; creatinine; glucose-1,6-bisphosphate; hyodeoxycholate; glycodeoxycholate; L-iduronic acid; 4-nitrophenyl-phosphate; 5-L-gamma-glutamyl; agmatine; D-glucitol; G00022; G00032; G00086; N-acetyl-D-mannosamine; orotate; pyridoxal-phosphate; spermine dialdehyde; xanthurenate; homovanillate; G00040; G00079; G00082; G00083; V3(NeuAc)2-Gb5Cer; n5m2masn; coproporphyrin I; coproporphyrin III; gpi_sig; dgpi_prot heparan sulfate; dem2emgacpail_prot heparan sulfate; glcnac-alpha-1,4-core 2; 3-deoxy-D-glycero-D-galacto-2-nonulosonic acid; eumelanin; core 5; core 7; core 8; mem2emgacpail_prot heparan sulfate; 4-hydroxyretinoic acid; m3gacpail_prot heparan sulfate.

Boundary reactions, extracellular, both ways: spermine; dolichol; glycogen; albumin; 1-Acyl Phosphoglycerol; Fatty Acid 9-Cis-Retinol; adrenic acid; eicosanoate; arachidonate; ATP; Beta-Tocopherol; DPA; ceramide-1P pool; DHA; 1,2-diacylglycerol-LD-TAG pool; (4Z,7Z,10Z,13Z,16Z)-DPA; dihomo-gamma-linolenate; omega-3-arachidonic acid; elaidate; Ley Glycolipid; Leb Glycolipid; (S)-Glycerate; glycogenin G4G7; Glycogen, Structure 4 (Glycogenin-1,6-{2[1,4-Glc], [1,4-Glc]}); Glycogen, Structure 5 (Glycogenin-2[1,4-Glc]); palmitate; palmitolate; cerotic acid; histamine; margaric acid; lignocerate; (6Z,9Z)-octadecadienoic acid; gamma-linolenate; 2-lysolecithin pool; 1-acylglycerol-3P pool; nervonic acid; stearate; oleate; PC-LD pool; PE-LD pool; PG-CL pool; Phytanate; PS-LD pool; pentadecylic acid; retinyl-ester; 9-cis-retinol; 11-cis-retinol; stearidonic acid; TAG-VLDL pool; (6Z,9Z,12Z,15Z,18Z,21Z)-THA; (9Z,12Z,15Z,18Z,21Z)-TPA; (6Z,9Z,12Z,15Z,18Z)-TPA; (9Z,12Z,15Z,18Z)-TTA; EPA; myristic acid; cis-vaccenic acid; Cholesterol Ester; cholesterol-ester pool; cholest-5-ene-3beta,7alpha,24(S)-triol; cholest-5-ene-3beta,7alpha,25-triol; cholest-5-ene-3beta,7alpha,27-triol; 4-aminobutanal; 6-[(1S,2R)-1,2-dihydroxy-3-triphosphooxypropyl]-7,8-dihydropterin; CTP; dGMP; dGTP; glycerone; DHAP; dTMP; dTTP; FAD; formaldehyde; glucose-1-phosphate; isomaltose; 3-keto-beta-D-galactose; lactose-6-phosphate; 3-ketolactose; gamma-glutamyl-beta-cyanoalanine; uroporphyrinogen I; coproporphyrinogen I; gamma-glutamyl-3-aminopropiononitrile; GM2; GM1; PRPP; UDP-glucose; prostaglandin H2; prostaglandin I2; CDP; dTDP; L-3-cyanoalanine; antichymotrypsin; antitrypsin; apoA1; fibrinogen; haptoglobin; plasminogen; prothrombin; [apotransferin]; chitobiose; Chenodeoxycholate; taurolithocholate; glycolithocholate; tauroursodeoxycholate; glycoursodeoxycholate; sulfochenodeoxycholate; Gm4-Pool; glutathionyl-leukotriene C4; S-glutathionyl-2-4-dinitrobenzene; S-glutathionyl-ethacrynic acid; lithocholate; ursodeoxycholate; sulfoglycolithocholate; sulfotaurolithocholate; reverse triiodthyronine; prostaglandin A1; prostaglandin A2; prostaglandin B1; prostaglandin B2; prostaglandin C1; prostaglandin C2; prostaglandin D1; prostaglandin D3; prostaglandin E3; prostaglandin F1alpha; prostaglandin F2beta; prostaglandin G2; malonyl-CoA; eicosanoyl-CoA; CoA; 3-oxodocosanoyl-CoA; spermine monoaldehyde; spermidine monoaldehyde 2; spermidine dialdehyde; hypothiocyanite; spermidine monoaldehyde 1; maltopentaose; beta-casomorphin; beta-casomorphin (1-6); neocasomorphin; neocasomorphin (1-5); apelin-13; apelin-(1-12); maltoheptaose; maltononaose; Cyanosulfurous Acid Anion; Cyanate; 2,3-cyclic-UMP; 3-UMP; kinetensin; kinetensin 1-7.

Boundary reactions, extracellular, both ways: kinetensin 1-8; neuromedin N; neuromedin N(1-4); kinetensin 1-3; kinetensin 4-8; N-acetyl-seryl-aspartyl-lysyl-proline; N-acetyl-seryl-aspartate; lysyl-proline; hypochlorite; nitryl-chloride; gamma-CEHC-glucuronide; gamma-carboxyethyl-hydroxychroman; UDP-galactose; ceramide pool; D-galactosyl-N-acylsphingosine; alloxan; CDP-ethanolamine; 1,2-Diacyl-Sn-Glycerol (Didodecanoyl, N-C12:0); alpha-CEHC-glucuronide; 3-carboxy-alpha-chromanol; hepoxilin A3; 3-Hydroxy Butyryl Carnitine; 3-Hydroxydodecanoylcarnitine; 3-Hydroxydecanoylcarnitine; 3-Hydroxyhexadecenoylcarnitine; 3-Hydroxyhexadecanoylcarnitine; 3-Hydroxy-Isovaleryl Carnitine; 3-Hydroxyoctadecadienoylcarnitine; 3-Hydroxyoctadecanoyl Carnitine; 3-Hydroxy-Octadecenoyl Carnitine; 3-Hydroxy-Tetradecanoyl Carnitine; 3-Hydroxy Tetradecenoyl-7-Carnitine; 3-Hydroxy Trans7,10-Hexadecadienoyl Carnitine; 3-Hydroxy Trans5,8Tetradecadienoyl Carnitine; Decenoyl Carnitine; Decanoyl Carnitine; Sebacoyl Carnitine; Dodecanedioyl Carnitine; Hexadecanedioic Acid Mono-L-Carnitine Ester; Malonyl Carnitine; O-butanoylcarnitine; Succinyl Carnitine; Tiglyl Carnitine; Glutaryl Carnitine; Hexanoyl Carnitine; Adipoyl Carnitine; Octenoyl Carnitine; L-octanoylcarnitine; Suberyl Carnitine; Dodecenoyl Carnitine; Lauroyl Carnitine; Decadienoyl Carnitine; cis-erucic acid; behenic acid; Docosanedioicacid; Isovaleryl Carnitine; Tetradecadienoyl Carnitine; Tetradecenoyl Carnitine; trans-4-hydroxy-L-proline; cobamide-coenzyme; D-alanyl-D-alanine; Beta-Glucans; carnosine; 3alpha,12alpha-dihydroxy-5beta-cholanate; Beta Glucan-Glycocholate Complex; Beta Glucan-Taurocholic Acid Complex; Beta Glucan-Taurodeoxycholic Acid Complex; Glycyl-Glycine; Glycylsarcosine; Gums; Guar Gum-Deoxyxholic Acid Complex; Guar Gum-Glycocholate Complex; Guar Gum-Taurocholic Acid Complex; Leucyl-Glycine; Leucylleucine; Pectin; Pectin-Deoxycholic Acid Complex; Pectin-Glycocholate Complex; Pectin-Taurocholic Acid Complex; Psyllium; Psillium-Glycocholic Acid Complex; Psyllium-Taurocholic Acid Complex; Psyllium-Taurodeoxycholic Acid Complex; S-Sulfo-L-Cysteine; taurodeoxycholate; cysteamine; dephospho-CoA; FMN; hypotaurine; phosphopantetheine; pantetheine; ubiquinone; ubiquinol; 4-hydroxyphenylpyruvate; 3-methyl-2-oxobutyrate; 2-oxo-3-methylvalerate; 4-methyl-2-oxopentanoate; 5-methylthioadenosine; 5-oxoproline; SAH; AICAR; anthranilate; N-carbamoyl-L-aspartate; 2-phospho-D-glycerate; 5-hydroxyindoleacetate; 3-ureidopropionate; phosphocholine; L-cystathionine; dCMP; dimethylglycine; ethanolamine-phosphate; sn-glycerol-3-PC; glyceraldehyde; guanidinoacetate; homocysteine; isocitrate; 4-hydroxy-2-quinolinecarboxylic acid; L-2-aminoadipate; kynurenine; PEP; quinolinate; xanthosine-5-phosphate; xanthosine; 3-phospho-D-glycerate; 3-hydroxyanthranilate; UDP-glucuronate; 3-hydroxy-L-kynurenine; nicotinate ribonucleotide; orotidine-5-phosphate; sn-glycerol-3-phosphate; argininosuccinate; O-acetylcarnitine; O-propanoylcarnitine; (6Z,9Z)-octadecadienoylcarnitine; octadecenoylcarnitine(5); stearoylcarnitine; L-palmitoylcarnitine; palmitoleoyl-carnitine; 3-Methyl-Thio-Propionate; 8,9-EET; 12(S)-HPETE; 15(S)-HPETE; 15-Keto-Prostaglandin F2A; 21-hydroxypregnenolone; 2-oxoadipate; 4-hydroxyphenyllactate; 3-hydroxyisobutyrate; hydracrylate; 3-(3-Hydroxy-Phenyl)Propionate Hydroxy Derivative Glucuronide; 3-Methylhistidine.

Boundary reactions, extracellular, both ways: 3-ureidoisobutyrate; 4-acetamidobutanoate; gamma-butyrobetaine; dihydrothymine; 5,6-Dihydrouracil; 5(S)-HPETE; provitamin D3; Acetyl-Glycine; Acetyl-L-Lysine; N-acetylornithine; Acetyl-Threonine; Adipic Acid; 2-Hydroxyadipic Acid; SAM; 19-Hydroxyandrost-4-Ene-3,17-Dione; O-Arachidonoyl Ethanolamine; biliverdin; (S)-2-aminobutanoate; N-acetylmethionine; 13(S)-HPODE; 5(S)-HETE; prostaglandin J2; lipoxin A4; lipoxin B4; anandamide; 5,6-EET; 11,12-EET; 14,15-EET; 9(10)-EpOME; 12(13)-EpOME; 6-oxo-prostaglandin F1alpha; 5beta-cholestane-3alpha,7alpha,12alpha,24s,25-pentol; 8-Dehydrocholesterol; N-acetyl-L-alanine; N-acetyl-L-asparagine; beta-hydroxy-beta-methylbutyrate; 3-O-methyldopa; 6-trans-LTB4; 15(S)-HETrE; 15-deoxy-PGD2; androsterone sulfate; 5,12,20-TriHETE; 15(S)-HEPE; leukotriene B5; 14,15-DiHETE; cortisone; C12:0-Ethanolamide, Didecanoyl Ethanolamide; Dihomo-Gamma-Linolenoyl Ethanolamide; Docosahexaenoyl Ethanolamide; Docosatetraenoyl Ethanolamide (22:4, Delta 7, 10, 13, 16); Dodecanedioic Acid; (9E)-octadecenoylcarnitine; N-formimino-L-glutamate; methylmalonate; Heptadecanoyl Thanolamide (C17:0); Hexadecenoyl Ethanolamide, C16:1-Ethanolamide (Delta 9); Hexadecanediocacid; homogentisate; homocarnosine; Homocitrulline; hexanoyl-CoA; 20-COOH-LTB4; 20-OH-LTB4; Linoleoyl Ethanolamide; linoleic-carnitine; L-pipecolate; 1-Arachidonoyl Glycerol; 1-Linoleoylglycerol; 1-Oleoylglycerol; 1-Palmitoylglycerol; 1-Stearoylglycerol; (R)-mevalonate; inositol-1-phosphate; N-acetyl-L-aspartate; N-(omega)-hydroxyarginine; Oleoyl Ethanolamide; 1-Arachidonoylglycerophosphoinositol; 1-Palmitoylglycerophosphoinositol; 1-Stearoylglycerophosphoinositol; 2-Linoleoylglycerophosphocholine; 2-Oleoylglycerophosphocholine; 2-Palmitoylglycerophosphocholine; 2-Stearoylglycerophosphocholine; 1-Arachidonoyl-Glycero-3-Phosphocholine; 1-Docosahexaenoylglycerophosphocholine; 1-Eicosadienoylglycerophosphocholine (Delta 11,14); 1-Eicosatrienoylglycerophosphocholine (Delta 11, 14, 17); 1-Heptadecanoylglycerophosphocholine; 1-Linoleoylglycerophosphocholine (Delta 9,12); 1-Myristoylglycerophosphocholine; 1-Pentadecanoylglycerophosphocholine, Sn1-Lpc (15:0); 1-Octadeca-Trienoylglycerophosphocholine, Sn1-Lpc (18:3, Delta 9, 12, 15); 1-Octadeca-Trienoylglycerophosphocholine, Sn1-Lpc (18:3, Delta 6, 9, 12); 1-Nonadecanoylglycerophosphocholine, Sn1-Lpc (19:0); 1-Eicosenoylglycerophosphocholine (Delta 11) ,Sn1-Lpc (20:1); 1-Dihomo-Linolenoylglycerophosphocholine (20:3, Delta 8, 11, 14), Lysopc A C20:3; 1-Eicosatetraenoylglycerophosphocholine (Delta 8, 11, 14, 17), Sn1-Lpc (20:4); 1-Eicosapentenoylglycerophosphocholine (Delta 5, 8, 11, 14, 17), Sn1-Lpc (20:5); 1-Docosatetraenoylglycerophosphocholine (Delta 7, 10, 13, 16), Sn1-Lpc (22:4); 1-Docosapentenoylglycerophosphocholine (Delta 7, 10, 13, 16, 19), Sn1-Lpc (22:5)-W3; 1-Docosapentenoylglycerophosphocholine (Delta 4, 7, 10, 13, 16), Sn1-Lpc (22:5)-W6; 1-Docosahexenoylglycerophosphocholine (Delta 4, 7, 10, 13, 16, 19), Sn1-Lpc (22:6); 1-Lignocericylglycerophosphocholine (24:0), Lysopc A C24; Lysopc A C26:1 (Delta 5); Lysopc A C28:0; Lysopc A C28:1 (Delta 5); 1-Oleoylglycerophosphocholine (Delta 9); 1-Palmitoylglycerophosphocholine; 1-Palmitoleoylglycerophosphocholine (Delta 9); 1-Stearoylglycerophosphocholine; L-hydroxylysine; 1-Didecanoylglycerophosphoethanolamine (C12:0 Pe); 1-Tridecanoylglycerophosphoethanolamine (C13:0 Pe); 1-Myristoylglycerophosphoethanolamine (C14:0 Pe); 1-Pentadecanoylglycerophosphoethanolamine (C15:0 Pe); 1-Hexadecenoylglycerophosphoethanolamine (C16:1 Pe, Delta 9); 1-Heptadecanoylglycerophosphoethanolamine (C17:0 Pe); 1-Eicosatrienoylglycerophosphoethanolamine (Delta 11, 14, 17), Lpe (20:3); 1-Docosatetraenoyglycerophosphoethanolamine (22:4, Delta 7, 10, 13, 16); 1-Docosahexenoylglyceroethanolamine (Delta 4, 7, 10, 13, 16, 19), Lpe (22:6); 2-Linoleoylglycerophosphoethanolamine; 1-Arachidonoyl-Sn-Glycero-3-Phosphoethanolamine; 1-Dihomo-Linolenoylglycerophosphoethanolamine (20:3, Delta 8, 11, 14); 1-Linoleoylglycerophosphoethanolamine (Delta 9,12); Pentadecanoyl Thanolamide (C15:0); 1-Oleoylglycerophosphoethanolamine (Delta 9); 1-Palmitoylglycerophosphoethanolamine; 1-Stearoylglycerophosphoethanolamine; Palmitoylethanolamide; saccharopine; Sebacicacid; Sm (D18:0/24:1), Sphingomyelin; Sm (D18:1/14:0), Sphingomyelin; Sm (D18:1/15:0), Sphingomyelin; Sm (D18:1/16:0), Sphingomyelin; Sm (D18:1/16:1), Sphingomyelin; Sm (D18:1/17:0), Sphingomyelin; Sm (D18:1/18:0), Sphingomyelin; Sm (D18:1/18:1), Sphingomyelin; Sm (D18:1/20:0), Sphingomyelin; Sm (D18:1/20:1), Sphingomyelin; Sm (D18:1/21:0), Sphingomyelin; Sm (D18:1/22:0), Sphingomyelin; Sm (D18:1/22:1), Sphingomyelin; Sm (D18:1/23:0), Sphingomyelin; Sm (D18:0/24:0), Sphingomyelin; Sm (D18:0/25:0), Sphingomyelin; Stearoyl Ethanolamide; Suberic Acid; Cia-5,8, Tetradecadienoic Acid.

Boundary reactions, extracellular, both ways: C14:0-Ethanolamide, Tetradecanoyl Ethanolamide; threonate; N6,N6,N6-trimethyl-L-lysine; Tridecanoyl Thanolamide (C13:0); tetradecenoylcarnitine(5); thromboxane B2; urocanate; 10-HETE; 1-Vaccenoyl-Cholesterol, Cholesterol-Ester (18:1, Delta 11); 1-Linoleoyl-Cholesterol, Cholesterol-Ester (18:2, Delta 9, 12); 1-Gamma-Linolenoyl-Cholesterol, Cholesterol-Ester (18:3, Delta 6, 9, 12); Cholesteryl Arachidonate, Cholesterol-Ester (20:4, Delta 5,8,11,14); 1-Timnodnoyl-Cholesterol, Cholesterol-Ester (20:5, Delta 5,8,11,14,17); Cholesteryl Docosahexanoate, Cholesterol-Ester (22:6, Delta 4,7,10,13,16,19); Acetyl Isoleucine (Chemspider Id: 9964364); N-Acetylleucine; Acetylhomoserine; Phenylacetylglycine_phacgly; 3-(3-Hydroxy-Phenyl)Propionate; 3-methoxytyramine; 5-aminolevulinate; D-Arabitol; N-acetyl-L-glutamate; allantoin; cis-gondoic acid; (8Z,11Z,14Z)-Eicosatrienoic Acid; lauric acid; Glycerol 2-Phosphate; glycolate; L-cysteate; OAA; phenylacetate; Phenyllactate; 3-phosphoserine; (9E)-tetradecenoic acid; 3-Hydroxycinnamic Acid; 3-Hydroxyphenylpropionic Acid (3-Hppa); hippurate; benzoate; P-Cresol; P-Cresol Sulfate; Indoxyl Sulfate; normetanephrine; 16alpha-hydroxyestrone; retinal; maltotetraose; L-Prolinylglycine; dihydrobiopterin; tetrahydrobiopterin; Alanyl-Arginyl-Cysteine; Alanyl-Arginyl-Glycine; Alanyl-Asparaginyl-Leucine; Alanyl-Glycyl-Lysine; Alanyl-Histidyl-Alanine; Alanyl-Lysine-Threonine; Arginyl-Alanyl-Alanine; Arginyl-Alanine-Phenylalanine; Arginyl-Alanyl-Threonine; Arginyl-Arginine; Arginyl-Arginyl-Lysine; Arginyl-Arginyl-Metheonine; Arginyl-Cystinyl-Glycine; Arginyl-Cystinyl-Serine; Arginyl-Glutamyl-Glutamate; Arginyl-Glutamyl-Proline; Arginyl-Glycyl-Glycine; Arginyl-Histidyl-Threonine; Arginyl-Leucyl-Phenylalanine; Arginyl-Lysyl-Aspartate; Arginyl-Phenylalanine-Arginine; Arginyl-Prolyl-Methionine; Arginyl-Prolyl-Threonine; Arginyl-Seryl-Serine; Argtyrval; Arginyl-Valyl-Cysteine; Arginyl-Valyl-Tryptophan; Asparaginyl-Asparaginyl-Arginine; Asparaginyl-Cysteinyl-Cysteine; Asparaginyl-Methionyl-Proline; Asparaginyl-Phenylalanyl-Aspartate; Asparaginyl-Phenylalanyl-Cysteine; Asparaginyl-Tyrosyl-Glycine; Asparaginyl-Tyrosyl-Phenylalanine; Asparaginyl-Tyrosyl-Threonine; Asparaginyl-Alanyl-Arginine; Aspartyl-Asparaginyl-Glutamate; Aspartyl-Glutamate; Aspartyl-Glutamyl-Proline; Aspartyl-Glutamyl-Tryptophan; Aspartyl-Histidyl-Cysteine; Aspartyl-Histidyl-Proline; Aspartyl-Lysyl-Glutamate; Aspartyl-Lysyl-Histidine; Aspartyl-Methionyl-Aspartate; Aspartyl-Prolyl-Lysine; Aspartyl-Valyl-Asparagine; Cystyl-Asparaginyl-Methionine; Cystyl-Aspartyl-Phenylalanine; Cystyl-Cysteine; Cystyl-Glutaminyl-Methionine; Cystyl-Glutamyl-Histidine; Cystyl-Glutamyl-Tryptophan; Cystyl-Leucyl-Threonine; Cystyl-Seryl-Methionine; Cystyl-Tyrosyl-Asparagine; Glutaminyl-Asparaginyl-Glutamine; Glutaminyl-Histidyl-Histidine; Glutaminyl-Histidyl-Lysine; Glutaminyl-Lysyl-Lysine; Glutaminyl-Lysyl-Tryptophan; Glutaminyl-Prolyl-Glutamate; Glutaminyl-Tryptophanyl-Glutamate; Glutaminyl-Tyrosyl-Leucine; Glutaminyl-Arginyl-Leucine; Glutaminyl-Asparaginyl-Leucine; Glutamyl-Glutamate; Glutamyl-Isoleucyl-Lysine; Glutamyl-Leucine; Glutamyl-Methionine; Glutamyl-Methioninyl-Histidine; Glutamyl-Threonine; Glutamyl-Threonyl-Lysine; Glutamyl-Tryptophanyl-Alanine; Glycyl-Histidyl-Asparagine; Glycyl-Histidyl-Lysine; Glycyl-Lysyl-Cysteine; Glycyl-Lysyl-Phenylalanine; Glycyl-Tyrosyl-Lysine; Glycyl-Valyl-Histidine; Histidyl-Arginyl-Cysteine; Histidyl-Arginyl-Serine; Histidyl-Aspartate; Histidyl-Cystyl-Cysteine; Histidyl-Glutaminyl-Alanine; Histidyl-Glutamate; Histidyl-Glutamyl-Glutamine; Histidyl-Lysyl-Lysine; Histidyl-Histidyl-Lysine; Histidyl-Lysyl-Alanine; Histidyl-Lysyl-Glutamate; Histidyl-Lysyl-Isoleucine; Histidyl-Lysyl-Threonine; Histidyl-Lysyl-Valine; Histidyl-Methionine; Histidyl-Methionyl-Glutamine; Histidyl-Phenylalanyl-Arginine; Histidyl-Prolyl-Lysine; Histidyl-Tryptophanyl-Histidine; Isoleucyl-Arginyl-Isoleucine; Isoleucyl-Asparaginyl-Histidine.